Organism: Sorghum bicolor
Source: MapMan bin assignment (PLAZA 5.0)

Genes assigned to this bin (1):
- LOC8077499 (DNA repair protein RAD16)

MapMan bin: Chromatin organisation > nucleosome remodeling > other chromatin remodeling activities > Rad5/16-like group > chromatin remodeling factor (Rad5-like)
Identifier: 12.4.8.3.2
Parent bin: Chromatin organisation > nucleosome remodeling > other chromatin remodeling activities > Rad5/16-like group
